Folate metabolism in Escherichia coli MS 79 10
Subsystem of AGORA2 Escherichia coli MS 79 10, a genome-scale metabolic model of Escherichia coli MS 79 10, version 2.01. It holds 21 reactions and 17 genes.

reaction | equation | compartment | EC | gene rule | PMID
ADCS: 4-amino-4-deoxychorismate synthase | chorismate + L-glutamine => 4-amino-4-deoxychorismate + L-glutamate | cytosol | 2.6.1.85 | HMPREF9349_RS11065 or HMPREF9349_RS12065 or HMPREF9349_RS20285 | -
ADCL: 4-aminobenzoate synthase | 4-amino-4-deoxychorismate => 4-Aminobenzoate + H+ + Pyruvate | cytosol | 4.1.3.38 | HMPREF9349_RS01815 | -
DHPS: dihydropteroate synthase | 2-Amino-4-hydroxy-6-hydroxymethyl-7,8-dihydropteridine + 4-Aminobenzoate => Dihydropteroate + H2O | cytosol | 2.5.1.15 | HMPREF9349_RS13470 | -
DHFS: dihydrofolate synthase | ATP + Dihydropteroate + L-glutamate => ADP + 7,8-Dihydrofolate + H+ + phosphate | cytosol | 6.3.2.12 | HMPREF9349_RS09450 and HMPREF9349_RS09450 | -
DHFOR2: dihydrofolate reductase | 7,8-Dihydrofolate + NADP+ <=> Folate + NADPH | cytosol | 1.5.1.3 | HMPREF9349_RS11315 or (HMPREF9349_RS00150 or HMPREF9349_RS0122640) | -
DHFR: Dihydrofolate Reductase | 7,8-Dihydrofolate + H+ + NADPH <=> NADP+ + 5,6,7,8-Tetrahydrofolate | cytosol | 1.5.1.3 | HMPREF9349_RS11315 or (HMPREF9349_RS00150 or HMPREF9349_RS0122640) | -
FPGS_tm: TetrahydrofolateL-glutamate gamma-ligase (ADP-forming) | ATP + L-glutamate + 5,6,7,8-Tetrahydrofolate => ADP + H+ + phosphate + Tetrahydrofolyl-[Glu](2) | cytosol | 6.3.2.17 | HMPREF9349_RS09450 and HMPREF9349_RS09450 | -
FOLD3: dihydropteroate synthase | 2-Amino-4-hydroxy-6-hydroxymethyl-7,8-dihydropteridine diphosphate + 4-Aminobenzoate => Dihydropteroate + Diphosphate | cytosol | 2.5.1.15 | HMPREF9349_RS13470 | -
FPGS7: Folylpolyglutamate Synthetase (10Fthf) | 10-Formyltetrahydrofolate + ATP + 4 L-glutamate => 10-formyltetrahydrofolate-[Glu](5) + ADP + 3 H2O + H+ + phosphate | cytosol | 6.3.2.17 | HMPREF9349_RS09450 and HMPREF9349_RS09450 | -
AKP1: alkaline phosphatase (Dihydroneopterin) | 7,8-dihydroneopterin 3-triphosphate(4-) + 3 H2O => Dihydroneopterin + 2 H+ + 3 phosphate | cytosol | 3.1.3.1 | HMPREF9349_RS19735 | -
DHNPA: dihydroneopterin aldolase | Dihydroneopterin => 2-Amino-4-hydroxy-6-hydroxymethyl-7,8-dihydropteridine + glycolaldehyde | cytosol | 4.1.2.25 | HMPREF9349_RS15740 | -
HPPK: 2-amino-4-hydroxy-6-hydroxymethyldihydropteridine diphosphokinase | 2-Amino-4-hydroxy-6-hydroxymethyl-7,8-dihydropteridine + ATP => 2-Amino-4-hydroxy-6-hydroxymethyl-7,8-dihydropteridine diphosphate + AMP + H+ | cytosol | 2.7.6.3 | HMPREF9349_RS02055 | -
FTHFCL: 5-Formethyltetrahydrofolate Cyclo-Ligase | 5-formyltetrahydrofolate(2-) + ATP => ADP + 5,10-Methenyltetrahydrofolate + phosphate | cytosol | 6.3.3.2 | HMPREF9349_RS18285 | -
MTHFC: Methenyltetrahydrofolate Cyclohydrolase | H2O + 5,10-Methenyltetrahydrofolate <=> 10-Formyltetrahydrofolate + H+ | cytosol | 3.5.4.9 | HMPREF9349_RS09175 and HMPREF9349_RS09175 | -
FTHFD: formyltetrahydrofolate deformylase | 10-Formyltetrahydrofolate + H2O => Formate + H+ + 5,6,7,8-Tetrahydrofolate | cytosol | 3.5.1.10 | HMPREF9349_RS00250 | -
MTHFD: Methylenetetrahydrofolate Dehydrogenase (NADP) | 5,10-Methylenetetrahydrofolate + NADP+ <=> 5,10-Methenyltetrahydrofolate + NADPH | cytosol | 1.5.1.5 | HMPREF9349_RS09175 and HMPREF9349_RS09175 | -
METFR: methylenetetrahydrofolate reductase NADPH2 | 5-Methyltetrahydrofolate + NADP+ <=> 2 H+ + 5,10-Methylenetetrahydrofolate + NADPH | cytosol | 1.5.1.20 | HMPREF9349_RS07240 | -
r0120: GTP 7, 8-8, 9-Dihydrolase | GTP + H2O => Formamidopyrimidine nucleoside triphosphate | cytosol | 3.5.4.16 | HMPREF9349_RS12510 | -
r0775: Formamidopyrimidine Nucleoside Triphosphate 7, 8-8, 9-Dihydrolase | Formamidopyrimidine nucleoside triphosphate + H2O => 2,5-Diaminopyrimidine nucleoside triphosphate + Formate + H+ | cytosol | 3.5.4.16 | HMPREF9349_RS12510 | -
r0777: GTP 7, 8-8, 9-Dihydrolase | 2,5-Diaminopyrimidine nucleoside triphosphate => 2,5-Diamino-6-(5-triphosphoryl-3,4-trihydroxy-2-oxopentyl)- amino-4-oxopyrimidine | cytosol | 3.5.4.16 | HMPREF9349_RS12510 | -
r0708: 2-Amino-4-Hydroxy-6- (Erythro-1, 2, 3-Trihydroxypropyl) Dihydropteridine Triphosphate 7, 8-8, 9-Dihydrolase | 7,8-dihydroneopterin 3-triphosphate(4-) + H2O => 2,5-Diamino-6-(5-triphosphoryl-3,4-trihydroxy-2-oxopentyl)- amino-4-oxopyrimidine | cytosol | 3.5.4.16 | HMPREF9349_RS12510 | -

Genes: HMPREF9349_RS01815, HMPREF9349_RS11065, HMPREF9349_RS12065, HMPREF9349_RS20285, HMPREF9349_RS19735, HMPREF9349_RS11315, HMPREF9349_RS00150, HMPREF9349_RS0122640, HMPREF9349_RS09450, HMPREF9349_RS15740, HMPREF9349_RS13470, HMPREF9349_RS18285, HMPREF9349_RS00250, HMPREF9349_RS02055, HMPREF9349_RS07240, HMPREF9349_RS09175, HMPREF9349_RS12510